Organism: Mycobacterium ulcerans Agy99. Proteins placed by automatic annotation (unreviewed entries).

Sub-pathway: L-valine from pyruvate
Step 1 of 4: acetolactate synthase (EC 2.2.1.6). Genes: ilvB1_2 (MUL_1348, A0PNI1), ilvB1 (MUL_1947, A0PPY1), ilvN (MUL_1948, A0PPY2), ilvB1_1 (MUL_2433, A0PR16), ilvG (MUL_3039, A0PSH0), ilvX (MUL_4072, A0PUV3)
  2 pyruvate + H(+) = (2S)-2-acetolactate + CO2 [RHEA:25249]
Step 4 of 4: branched-chain-amino-acid transaminase (EC 2.6.1.42). Genes: ilvE (MUL_3570, A0PTP7)
  L-valine + 2-oxoglutarate = 3-methyl-2-oxobutanoate + L-glutamate [RHEA:24813]
  L-isoleucine + 2-oxoglutarate = (S)-3-methyl-2-oxopentanoate + L-glutamate [RHEA:24801]
  L-leucine + 2-oxoglutarate = 4-methyl-2-oxopentanoate + L-glutamate [RHEA:18321]

Pathway: L-valine biosynthesis (amino-acid biosynthesis) in Mycobacterium ulcerans Agy99.
